Pathway: O-Antigen nucleotide sugar biosynthesis - Malacoplasma penetrans
KEGG pathway mpe00541
Organism: Malacoplasma penetrans (Prokaryotes > Bacteria > Mycoplasmatota > Malacoplasma)
The steps and any description are KEGG's general ones. This genome's genes are matched to them by orthology.
Class: Metabolism > Glycan biosynthesis and metabolism

[Reactions]
- D-Glucose 1-phosphate <=> UDP-glucose. UTP + D-Glucose 1-phosphate <=> Diphosphate + UDP-glucose (R00289, EC 2.7.7.9). Catalysed by UTP--glucose-1-phosphate uridylyltransferase: MYPE160.

[Other genes on the map]
- MYPE7700: mannose-6-phosphate isomerase [K01809; EC 5.3.1.8]
- MYPE1070: phosphomannomutase [K01840; EC 5.4.2.8]
